Pathway: Glycine, serine and threonine metabolism - Ensifer canadensis
KEGG pathway ecaa00260
Organism: Ensifer canadensis (Prokaryotes > Bacteria > Alphaproteobacteria > Ensifer)
The steps and any description are KEGG's general ones. This genome's genes are matched to them by orthology.
Class: Metabolism > Amino acid metabolism

[Threonine biosynthesis, aspartate => homoserine => threonine (module M00018, complete in this genome)]
1) L-Aspartate => 4-Phospho-L-aspartate. ATP + L-Aspartate <=> ADP + 4-Phospho-L-aspartate (R00480, EC 2.7.2.4). Catalysed by aspartate kinase: J3R84_13960.
2) 4-Phospho-L-aspartate => L-Aspartate 4-semialdehyde. L-Aspartate 4-semialdehyde + Orthophosphate + NADP+ <=> 4-Phospho-L-aspartate + NADPH + H+ (R02291, EC 1.2.1.11). Catalysed by aspartate-semialdehyde dehydrogenase: J3R84_17555.
3) L-Aspartate 4-semialdehyde <=> L-Homoserine. L-Homoserine + NAD+ <=> L-Aspartate 4-semialdehyde + NADH + H+ (R01773, EC 1.1.1.3). Catalysed by homoserine dehydrogenase: J3R84_06565. Alternatively: L-Homoserine + NADP+ <=> L-Aspartate 4-semialdehyde + NADPH + H+ (R01775, EC 1.1.1.3). Catalysed by homoserine dehydrogenase: J3R84_06565.
4) L-Homoserine => O-Phospho-L-homoserine. ATP + L-Homoserine <=> ADP + O-Phospho-L-homoserine (R01771, EC 2.7.1.39). Catalysed by homoserine kinase type II: J3R84_02815.
5) O-Phospho-L-homoserine => L-Threonine. O-Phospho-L-homoserine + H2O <=> L-Threonine + Orthophosphate (R01466, EC 4.2.3.1). Catalysed by threonine synthase: thrC (J3R84_02855).

[Betaine degradation, bacteria, betaine => pyruvate (module M00975, complete in this genome)]
1) Betaine => N,N-Dimethylglycine. Betaine + NADH + H+ + Oxygen <=> N,N-Dimethylglycine + NAD+ + Formaldehyde + H2O (R13016, EC 1.14.13.251). Catalysed by glycine betaine monooxygenase A: J3R84_02575, J3R84_33095; glycine betaine monooxygenase B: J3R84_02580, J3R84_33090.
2) N,N-Dimethylglycine => Sarcosine. N,N-Dimethylglycine + Tetrahydrofolate + Electron-transferring flavoprotein <=> Sarcosine + 5,10-Methylenetetrahydrofolate + Reduced electron-transferring flavoprotein (R01565, EC 1.5.8.4). Catalysed by dimethylglycine dehydrogenase: J3R84_11705, J3R84_13580, J3R84_27260.
3) Sarcosine => Glycine. Sarcosine + H2O + Oxygen <=> Glycine + Formaldehyde + Hydrogen peroxide (R00610, EC 1.5.3.1). Catalysed by sarcosine oxidase, subunit alpha: J3R84_15335; sarcosine oxidase, subunit beta: J3R84_15345; sarcosine oxidase, subunit delta: J3R84_15340; sarcosine oxidase, subunit gamma: J3R84_15330. Alternatively: Sarcosine + Tetrahydrofolate + Oxygen <=> Glycine + 5,10-Methylenetetrahydrofolate + Hydrogen peroxide (R12967, EC 1.5.3.24). Catalysed by sarcosine oxidase, subunit alpha: J3R84_15335; sarcosine oxidase, subunit beta: J3R84_15345; sarcosine oxidase, subunit delta: J3R84_15340; sarcosine oxidase, subunit gamma: J3R84_15330.
4) Glycine <=> L-Serine. 5,10-Methylenetetrahydrofolate + Glycine + H2O <=> Tetrahydrofolate + L-Serine (R00945, EC 2.1.2.1). Catalysed by glycine hydroxymethyltransferase: J3R84_04640.
5) L-Serine => Pyruvate. L-Serine <=> Pyruvate + Ammonia (R00220, EC 4.3.1.17, 4.3.1.19). Catalysed by L-serine dehydratase: J3R84_05715; threonine dehydratase: ilvA (J3R84_07060), J3R84_19935, J3R84_22905, eutB (J3R84_33395).

[Ectoine degradation, ectoine => aspartate (module M00919, complete in this genome)]
1) Ectoine => N(alpha)-Acetyl-L-2,4-diaminobutyrate. Ectoine + H2O <=> N(alpha)-Acetyl-L-2,4-diaminobutyrate (R09800, EC 3.5.4.44). Catalysed by ectoine hydrolase: doeA (J3R84_33405).
2) N(alpha)-Acetyl-L-2,4-diaminobutyrate => L-2,4-Diaminobutanoate. N(alpha)-Acetyl-L-2,4-diaminobutyrate + H2O <=> L-2,4-Diaminobutanoate + Acetate (R09801, EC 3.5.1.125). Catalysed by N2-acetyl-L-2,4-diaminobutanoate deacetylase: doeB (J3R84_33410).
3) L-2,4-Diaminobutanoate => L-Aspartate 4-semialdehyde. L-Glutamate + L-Aspartate 4-semialdehyde <=> 2-Oxoglutarate + L-2,4-Diaminobutanoate (R06977, EC 2.6.1.76). Catalysed by L-2,4-diaminobutyrate transaminase: J3R84_33350.
4) L-Aspartate 4-semialdehyde => L-Aspartate. L-Aspartate 4-semialdehyde + NAD+ + H2O <=> L-Aspartate + NADH + H+ (R09805, EC 1.2.1.-). Catalysed by aspartate-semialdehyde dehydrogenase: J3R84_33355.

[Serine biosynthesis, glycerate-3P => serine (module M00020, complete in this genome)]
1) 3-Phospho-D-glycerate <=> 3-Phosphonooxypyruvate. 3-Phospho-D-glycerate + NAD+ <=> 3-Phosphonooxypyruvate + NADH + H+ (R01513, EC 1.1.1.95). Catalysed by D-3-phosphoglycerate dehydrogenase / 2-oxoglutarate reductase: J3R84_11410, serA (J3R84_14620).
2) 3-Phosphonooxypyruvate <=> O-Phospho-L-serine. O-Phospho-L-serine + 2-Oxoglutarate <=> 3-Phosphonooxypyruvate + L-Glutamate (R04173, EC 2.6.1.52). Catalysed by phosphoserine aminotransferase: J3R84_14625.
3) O-Phospho-L-serine => L-Serine. O-Phospho-L-serine + H2O <=> L-Serine + Orthophosphate (R00582, EC 3.1.3.3). Catalysed by phosphoserine phosphatase: serB (J3R84_10335).

[Betaine biosynthesis, choline => betaine (module M00555, complete in this genome)]
1) Choline => Betaine aldehyde. Choline + Acceptor <=> Betaine aldehyde + Reduced acceptor (R01025, EC 1.1.99.1). Catalysed by choline dehydrogenase: betA (J3R84_03075), betA (J3R84_35255).
2) Betaine aldehyde => Betaine. Betaine aldehyde + NAD+ + H2O <=> Betaine + NADH + 2 H+ (R02565, EC 1.2.1.8). Catalysed by betaine-aldehyde dehydrogenase: betB (J3R84_03080), J3R84_16040. Alternatively: Betaine aldehyde + NADP+ + H2O <=> Betaine + NADPH + 2 H+ (R02566, EC 1.2.1.8). Catalysed by betaine-aldehyde dehydrogenase: betB, J3R84_16040.

[Glycine cleavage system (module M00621, complete in this genome)]
1) Glycine + Lipoylprotein <=> [Protein]-S8-aminomethyldihydrolipoyllysine + CO2 (R03425, EC 1.4.4.2). Catalysed by glycine cleavage system P protein (glycine dehydrogenase): gcvP (J3R84_07540).
2) [Protein]-S8-aminomethyldihydrolipoyllysine + Tetrahydrofolate <=> Dihydrolipoylprotein + 5,10-Methylenetetrahydrofolate + Ammonia (R04125, EC 2.1.2.10). Catalysed by glycine cleavage system T protein (aminomethyltransferase): gcvT (J3R84_07530).
3) Dihydrolipoylprotein => Lipoylprotein. Dihydrolipoylprotein + NAD+ <=> Lipoylprotein + NADH + H+ (R03815, EC 1.8.1.4). Catalysed by dihydrolipoyl dehydrogenase: lpdA (J3R84_06000), lpdA (J3R84_15805), lpdA (J3R84_16515), lpdA (J3R84_37550).
4) From the substrate of step 2: Glycine + Tetrahydrofolate => Ammonia + 5,10-Methylenetetrahydrofolate. Glycine + Tetrahydrofolate + NAD+ <=> 5,10-Methylenetetrahydrofolate + Ammonia + CO2 + NADH + H+ (R01221, EC 1.4.1.27). Catalysed by glycine cleavage system P protein (glycine dehydrogenase): gcvP; dihydrolipoyl dehydrogenase: lpdA; glycine cleavage system T protein (aminomethyltransferase): gcvT; glycine cleavage system H protein: gcvH (J3R84_07535).

[Further reactions]
N(gamma)-Acetyldiaminobutyrate => Ectoine. N(gamma)-Acetyldiaminobutyrate <=> H2O + Ectoine (R06979, EC 4.2.1.108). Catalysed by L-ectoine synthase: J3R84_17620.
5-Hydroxyectoine <=> (2S,3S)-2-Acetamido-3-hydroxy-4-aminobutyrate. 5-Hydroxyectoine + H2O <=> (2S,3S)-2-Acetamido-3-hydroxy-4-aminobutyrate (R13638, EC 3.5.4.44). Catalysed by ectoine hydrolase: doeA.
(2S,3S)-2-Acetamido-3-hydroxy-4-aminobutyrate => 4-Amino-L-allothreonine. (2S,3S)-2-Acetamido-3-hydroxy-4-aminobutyrate + H2O <=> 4-Amino-L-allothreonine + Acetate (R13639, EC 3.5.1.125). Catalysed by N2-acetyl-L-2,4-diaminobutanoate deacetylase: doeB.
L-Threonine <=> Glycine. L-Threonine <=> Glycine + Acetaldehyde (R00751, EC 4.1.2.48). Catalysed by threonine aldolase: J3R84_15130.
Glycine <=> L-2-Amino-3-oxobutanoic acid. Acetyl-CoA + Glycine <=> CoA + L-2-Amino-3-oxobutanoic acid (R00371, EC 2.3.1.29). Catalysed by glycine C-acetyltransferase: J3R84_11950, J3R84_33450.
Glycine => 5-Aminolevulinate. Succinyl-CoA + Glycine <=> 5-Aminolevulinate + CoA + CO2 (R00830, EC 2.3.1.37). Catalysed by 5-aminolevulinate synthase: hemA (J3R84_16205).
Glycine <=> L-Allothreonine. L-Allothreonine <=> Glycine + Acetaldehyde (R06171, EC 4.1.2.48). Catalysed by threonine aldolase: J3R84_15130.
L-Threonine => 2-Oxobutanoate. L-Threonine <=> 2-Oxobutanoate + Ammonia (R00996, EC 4.3.1.19). Catalysed by threonine dehydratase: ilvA, J3R84_19935, J3R84_22905, eutB.
L-Threonine => L-2-Amino-3-oxobutanoic acid. L-Threonine + NAD+ <=> L-2-Amino-3-oxobutanoic acid + NADH + H+ (R01465, EC 1.1.1.103). Catalysed by threonine 3-dehydrogenase: tdh (J3R84_11945), tdh (J3R84_33445).
L-Serine <=> D-Serine (R00589, EC 5.1.1.10). Catalysed by amino-acid racemase: J3R84_19720.
L-Serine => Phosphatidylserine. CDP-diacylglycerol + L-Serine <=> CMP + Phosphatidylserine (R01800, EC 2.7.8.8). Catalysed by CDP-diacylglycerol---serine O-phosphatidyltransferase: pssA (J3R84_04180).
L-Serine => L-Tryptophan. L-Serine + Indoleglycerol phosphate <=> L-Tryptophan + D-Glyceraldehyde 3-phosphate + H2O (R02722, EC 4.2.1.20). Catalysed by tryptophan synthase alpha chain: trpA (J3R84_17840); tryptophan synthase beta chain: trpB (J3R84_17835).
D-Glycerate => 2-Phospho-D-glycerate. D-Glycerate + ATP <=> 2-Phospho-D-glycerate + ADP (R08572, EC 2.7.1.165). Catalysed by glycerate 2-kinase: J3R84_17425, J3R84_25840.
2-Phospho-D-glycerate <=> 3-Phospho-D-glycerate (R01518, EC 5.4.2.11). Catalysed by 2,3-bisphosphoglycerate-dependent phosphoglycerate mutase: J3R84_18275.

[Other genes on the map]
J3R84_18225: glyoxylate/hydroxypyruvate reductase
J3R84_27910: glyoxylate/hydroxypyruvate reductase

[Modules complete in this genome]
Serine biosynthesis, glycerate-3P => serine (M00020)
Threonine biosynthesis, aspartate => homoserine => threonine (M00018)
Betaine biosynthesis, choline => betaine (M00555)
Glycine cleavage system (M00621)
Betaine degradation, bacteria, betaine => pyruvate (M00975)
Ectoine degradation, ectoine => aspartate (M00919)
